EMBL GEMs Bordetella pertussis Tohama I: Fatty Acid Degradation
Organism: Bordetella pertussis Tohama I
3 reactions and 4 genes.
The model file names no subsystems; reactions are grouped by the subsystem or pathway that their identifiers have in BiGG, VMH, KEGG or MetaCyc, so a group may be only a fragment of its pathway.

1. Acyl-CoA dehydrogenase (butanoyl-CoA) (ACOAD1), EC 1.3.99.2
   Crotonoyl-CoA + H+ + NADH → Butanoyl-CoA + NAD+  (cytosol)
   Genes: NP_880187.1 or NP_881848.1

2. Acyl-CoA dehydrogenase (hexanoyl-CoA) (ACOAD2), EC 1.3.1.44
   H+ + Trans-Hex-2-enoyl-CoA + NADH → Hexanoyl-CoA (n-C6:0CoA) + NAD+  (cytosol)
   Genes: NP_880187.1 or NP_881848.1

3. Fatty acid  CoA ligase  tetradecanoate (FACOAL140)
   ATP + CoA + Tetradecanoate (n-C14:0) → AMP + Diphosphate + Tetradecanoyl-CoA (n-C14:0CoA)  (cytosol)
   Genes: NP_879381.1 or NP_879465.1